A KEGG organism pathway
Organism: Eubacterium eligens (Prokaryotes > Bacteria > Clostridia > Lachnospira)
The steps and any description are KEGG's general ones. This genome's genes are matched to them by orthology.

## Reaction sequence 1
1. D-Galactose <=> alpha-D-Galactose (R10619, EC 5.1.3.3). Catalysed by aldose 1-epimerase: EUBELI_20527.
2. alpha-D-Galactose => alpha-D-Galactose 1-phosphate. ATP + alpha-D-Galactose <=> ADP + alpha-D-Galactose 1-phosphate (R01092, EC 2.7.1.6). Catalysed by galactokinase: EUBELI_01846.
3. alpha-D-Galactose 1-phosphate + UDP-glucose <=> UDP-alpha-D-galactose + D-Glucose 1-phosphate. UDP-glucose + alpha-D-Galactose 1-phosphate <=> D-Glucose 1-phosphate + UDP-alpha-D-galactose (R00955, EC 2.7.7.12). Catalysed by UDPglucose--hexose-1-phosphate uridylyltransferase: EUBELI_01845.
4. UDP-alpha-D-galactose <=> UDP-glucose. UDP-glucose <=> UDP-alpha-D-galactose (R00291, EC 5.1.3.2). Catalysed by UDP-glucose 4-epimerase: EUBELI_00151.

## Further reactions
UDP-alpha-D-galactose <=> UDP-alpha-D-galactofuranose (R00505, EC 5.4.99.9). Catalysed by UDP-galactopyranose mutase: EUBELI_00132.
D-Tagatose 6-phosphate <=> D-Tagatose 1,6-bisphosphate. D-Tagatose 6-phosphate + ATP <=> D-Tagatose 1,6-bisphosphate + ADP (R03236, EC 2.7.1.11). Catalysed by 6-phosphofructokinase 1: EUBELI_01680; ATP-dependent phosphofructokinase / diphosphate-dependent phosphofructokinase: EUBELI_00060, EUBELI_00064, EUBELI_00483.
D-Tagatose 6-phosphate <=> D-Tagatose 1,6-bisphosphate. CTP + D-Tagatose 6-phosphate <=> CDP + D-Tagatose 1,6-bisphosphate (R03237, EC 2.7.1.11). Catalysed by 6-phosphofructokinase 1: EUBELI_01680.
D-Tagatose 6-phosphate <=> D-Tagatose 1,6-bisphosphate. UTP + D-Tagatose 6-phosphate <=> UDP + D-Tagatose 1,6-bisphosphate (R03238, EC 2.7.1.11). Catalysed by 6-phosphofructokinase 1: EUBELI_01680.
D-Tagatose 6-phosphate <=> D-Tagatose 1,6-bisphosphate. ITP + D-Tagatose 6-phosphate <=> IDP + D-Tagatose 1,6-bisphosphate (R03239, EC 2.7.1.11). Catalysed by 6-phosphofructokinase 1: EUBELI_01680.
Lactose => alpha-D-Glucose + D-Galactose. Lactose + H2O <=> alpha-D-Glucose + D-Galactose (R01678, EC 3.2.1.23). Catalysed by beta-galactosidase: EUBELI_01848.
alpha-D-Glucose <=> alpha-D-Glucose 6-phosphate. ATP + alpha-D-Glucose <=> ADP + alpha-D-Glucose 6-phosphate (R01786, EC 2.7.1.2). Catalysed by glucokinase: EUBELI_01997.
Galactan => D-Galactose. Galactan + H2O <=> D-Galactose + Galactan (R01105, EC 3.2.1.23). Catalysed by beta-galactosidase: EUBELI_01848.
Sucrose => D-Glucose + D-Fructose. Sucrose + H2O <=> D-Fructose + D-Glucose (R00801, EC 3.2.1.20). Catalysed by alpha-glucosidase: EUBELI_01867.
D-Glucose 1-phosphate <=> alpha-D-Glucose 6-phosphate (R00959, EC 5.4.2.2). Catalysed by phosphoglucomutase: EUBELI_01623.

Name of this pathway: Galactose metabolism - Eubacterium eligens
KEGG pathway eel00052
Class: Metabolism > Carbohydrate metabolism

## Modules complete in this genome
Galactose degradation, Leloir pathway, galactose => alpha-D-glucose-1P (M00632)
UDP-Gal biosynthesis, Gal => UDP-Gal (M00554)
UDP-Galf biosynthesis, UDP-Glc => UDP-Galf (M01004)
